# Coenzyme metabolism > prenylquinone biosynthesis > accessory protein activities > accessory protein (COQ4)

Organism: Malus domestica
Source: MapMan bin assignment (PLAZA 5.0)

Genes assigned to this bin (3):
- MD13G1060600
- MD13G1061300
- MD16G1059800

Identifier: 7.8.5.1
Parent bin: Coenzyme metabolism > prenylquinone biosynthesis > accessory protein activities
